Organism: Flavobacterium haoranii. Proteins placed by automatic annotation (unreviewed entries).

Sub-pathway: 2-hydroxy-3-oxobutyl phosphate from D-ribulose 5-phosphate
Step 1 of 1: 3,4-dihydroxy-2-butanone-4-phosphate synthase (EC 4.1.99.12). Genes: ribB (SAMN05444337_0338, A0A1M6CCA1)
  D-ribulose 5-phosphate = (2S)-2-hydroxy-3-oxobutyl phosphate + formate + H(+) [RHEA:18457]

Sub-pathway: 5-amino-6-(D-ribitylamino)uracil from GTP
Step 2 of 4: diaminohydroxyphosphoribosylaminopyrimidine deaminase (EC 3.5.4.26); 5-amino-6-(5-phosphoribosylamino)uracil reductase (EC 1.1.1.193). Genes: SAMN05444337_0114 (A0A1M6BHT7)
  2,5-diamino-6-hydroxy-4-(5-phosphoribosylamino)-pyrimidine + H2O + H(+) = 5-amino-6-(5-phospho-D-ribosylamino)uracil + NH4(+) [RHEA:21868]
  5-amino-6-(5-phospho-D-ribitylamino)uracil + NADP(+) = 5-amino-6-(5-phospho-D-ribosylamino)uracil + NADPH + H(+) [RHEA:17845]

Sub-pathway: riboflavin from 2-hydroxy-3-oxobutyl phosphate and 5-amino-6-(D-ribitylamino)uracil
Step 1 of 2: 6,7-dimethyl-8-ribityllumazine synthase (EC 2.5.1.78). Genes: ribH (SAMN05444337_1818, A0A1M6IMV3)
  (2S)-2-hydroxy-3-oxobutyl phosphate + 5-amino-6-(D-ribitylamino)uracil = 6,7-dimethyl-8-(1-D-ribityl)lumazine + phosphate + 2 H2O + H(+) [RHEA:26152]

Pathway: riboflavin biosynthesis (cofactor biosynthesis) in Flavobacterium haoranii.
